Tetrahydrofolate interconversion in Asarcornis scutulata

Class: One-carbon metabolism. Proteins placed by automatic annotation (unreviewed entries).

Member: glycine hydroxymethyltransferase (EC 2.1.2.1). Genes: Shmt1 (ASASCU_R13250, A0A7K7L5P8)
  (6R)-5,10-methylene-5,6,7,8-tetrahydrofolate + glycine + H2O = (6S)-5,6,7,8-tetrahydrofolate + L-serine [RHEA:15481]
Member: methylenetetrahydrofolate reductase (NADPH) (EC 1.5.1.53); methylenetetrahydrofolate reductase [NAD(P)H] (EC 1.5.1.20). Genes: Mthfr (ASASCU_R01657, A0A7K7KWC3)
  (6S)-5-methyl-5,6,7,8-tetrahydrofolate + NADP(+) = (6R)-5,10-methylene-5,6,7,8-tetrahydrofolate + NADPH + H(+) [RHEA:19817]
Member: methenyltetrahydrofolate cyclohydrolase (EC 3.5.4.9); formate--tetrahydrofolate ligase (EC 6.3.4.3). Genes: Mthfd1 (ASASCU_R02821, A0A7K7L578)
  (6R)-5,10-methenyltetrahydrofolate + H2O = (6R)-10-formyltetrahydrofolate + H(+) [RHEA:23700]
  (6S)-5,6,7,8-tetrahydrofolate + formate + ATP = (6R)-10-formyltetrahydrofolate + ADP + phosphate [RHEA:20221]
Other members. Genes: Mthfd1l (ASASCU_R04051, A0A7K7KMJ8), Shmt2 (ASASCU_R09347, A0A7K7LAH3)
